Alanine and Aspartate Metabolism in Mycobacterium xenopi DSM 43995
Subsystem of EMBL GEMs Mycobacterium xenopi DSM 43995, a genome-scale metabolic model of Mycobacterium xenopi DSM 43995. It holds 6 reactions and 7 genes.
The model file names no subsystems; reactions are grouped by the subsystem or pathway that their identifiers have in BiGG, VMH, KEGG or MetaCyc, so a group may be only a fragment of its pathway.

reaction | equation | compartment | EC | gene rule | PMID
ALAR: Alanine racemase | L-Alanine <-> D-Alanine | cytosol | 5.1.1.1 | WP_085197119.1 | -
ALATA_L: L-alanine transaminase | 2-Oxoglutarate + L-Alanine <-> L-Glutamate + Pyruvate | cytosol | 2.6.1.2 | WP_085193106.1 | -
ASPTA: Aspartate transaminase | 2-Oxoglutarate + L-Aspartate <-> L-Glutamate + Oxaloacetate | cytosol | 2.6.1.1 | WP_003922430.1 or WP_050947746.1 | -
ASNN: L-asparaginase | L-Asparagine + H2O -> L-Aspartate + Ammonium | cytosol | 3.5.1.38 | WP_085198401.1 | -
ASNS1: Asparagine synthase (glutamine-hydrolysing) | L-Aspartate + ATP + L-Glutamine + H2O -> AMP + L-Asparagine + L-Glutamate + H+ + Diphosphate | cytosol | 6.3.5.4 | WP_003918761.1 | -
ASPO1: L-aspartate oxidase | L-Aspartate + H2O + O2 -> Hydrogen peroxide + Ammonium + Oxaloacetate | cytosol | 1.4.3.2 | WP_085198348.1 | -